Organism: Medicago truncatula
Source: MapMan bin assignment (PLAZA 5.0)

Genes assigned to this bin (4):
Medtr4g100920 Medtr8g102050 Medtr8g011530 Medtr7g101050

MapMan bin: Protein biosynthesis > aminoacyl-tRNA synthetase activities > asparagine-tRNA ligase
Identifier: 17.2.3
Parent bin: Protein biosynthesis > aminoacyl-tRNA synthetase activities
